Tetrahydrofolate biosynthesis in Kingdonia uniflora

Class: Cofactor biosynthesis. Proteins placed by automatic annotation (unreviewed entries).

Sub-pathway: 2-amino-4-hydroxy-6-hydroxymethyl-7,8-dihydropteridine diphosphate from 7,8-dihydroneopterin triphosphate
Step 3 of 4: dihydroneopterin aldolase (EC 4.1.2.25). Genes: GIB67_000872 (A0A7J7LFP9), GIB67_034348 (A0A7J7NRZ2)
  7,8-dihydroneopterin = 6-hydroxymethyl-7,8-dihydropterin + glycolaldehyde [RHEA:10540]

Sub-pathway: 4-aminobenzoate from chorismate
Step 1 of 2: aminodeoxychorismate synthase (EC 2.6.1.85). Genes: GIB67_034716 (A0A7J7ML61)
  chorismate + L-glutamine = 4-amino-4-deoxychorismate + L-glutamate [RHEA:11672]

Sub-pathway: 7,8-dihydrofolate from 2-amino-4-hydroxy-6-hydroxymethyl-7,8-dihydropteridine diphosphate and 4-aminobenzoate
Step 1 of 2: dihydropteroate synthase (EC 2.5.1.15); 2-amino-4-hydroxy-6-hydroxymethyldihydropteridine diphosphokinase (EC 2.7.6.3). Genes: GIB67_001834 (A0A7J7LBV3)
  (7,8-dihydropterin-6-yl)methyl diphosphate + 4-aminobenzoate = 7,8-dihydropteroate + diphosphate [RHEA:19949]
  6-hydroxymethyl-7,8-dihydropterin + ATP = (7,8-dihydropterin-6-yl)methyl diphosphate + AMP + H(+) [RHEA:11412]

Sub-pathway: 5,6,7,8-tetrahydrofolate from 7,8-dihydrofolate
Step 1 of 1: dihydrofolate reductase (EC 1.5.1.3); thymidylate synthase (EC 2.1.1.45). Genes: GIB67_012411 (A0A7J7LM26)
  (6S)-5,6,7,8-tetrahydrofolate + NADP(+) = 7,8-dihydrofolate + NADPH + H(+) [RHEA:15009]
  dUMP + (6R)-5,10-methylene-5,6,7,8-tetrahydrofolate = 7,8-dihydrofolate + dTMP [RHEA:12104]

Not placed at a step:
Other members. Genes: GIB67_019427 (A0A7J7L6M7)
